MapMan bin: Multi-process regulation > SnRK1-kinase regulatory system > SnRK1 protein kinase complex > regulatory subunit betagamma
Species: Zea mays
Database: MapMan bin assignment (MapMan store resource 537)
Identifier: 27.3.1.4
Parent bin: Multi-process regulation > SnRK1-kinase regulatory system > SnRK1 protein kinase complex

Genes assigned to this bin (3):
- LOC541867 (AKINbetagamma-1 protein kinase)
- LOC100284094 (SNF4)
- LOC542544 (protein kinase AKINbetagamma-2)
